Transport, Outer Membrane Porin in Amycolatopsis rubida DSM 44637
Subsystem of EMBL GEMs Amycolatopsis rubida DSM 44637, a genome-scale metabolic model of Amycolatopsis rubida DSM 44637. It holds 59 reactions and 1 gene.
The model file names no subsystems; reactions are grouped by the subsystem or pathway that their identifiers have in BiGG, VMH, KEGG or MetaCyc, so a group may be only a fragment of its pathway.

- 3 Hydroxyphenylacetic acid [extracellular space] ⇌ 3 Hydroxyphenylacetic acid [periplasm]. 3 hydroxyphenylacetic acid transport via diffusion extracellular to periplasm, encoded by WP_093572318.1.
- 5-Dehydro-D-gluconate [extracellular space] ⇌ 5-Dehydro-D-gluconate [periplasm]. 5-Dehydro-D-gluconate transport via diffusion (extracellular to periplasm), no gene assigned.
- Agmatine [extracellular space] ⇌ Agmatine [periplasm]. Agmatine transport via diffusion (extracellular to periplasm), no gene assigned.
- 2-Oxoglutarate [extracellular space] ⇌ 2-Oxoglutarate [periplasm]. Alpha-ketoglutarate transport via diffusion (extracellular to periplasm), no gene assigned.
- L-Alanine [extracellular space] ⇌ L-Alanine [periplasm]. L-alanine transport via diffusion (extracellular to periplasm), no gene assigned.
- Allantoin [extracellular space] ⇌ Allantoin [periplasm]. Allantoin transport via diffusion (extracellular to periplasm), no gene assigned.
- AMP [extracellular space] ⇌ AMP [periplasm]. AMP transport via diffusion (extracellular to periplasm), no gene assigned.
- Arsenite [extracellular space] ⇌ Arsenite [periplasm]. Arsenite transport via diffusion (extracellular to periplasm), no gene assigned.
- L-Aspartate [extracellular space] ⇌ L-Aspartate [periplasm]. L-aspartate transport via diffusion (extracellular to periplasm), no gene assigned.
- Beta-Alanine [extracellular space] ⇌ Beta-Alanine [periplasm]. Beta-alanine transport via diffusion (extracellular to periplasm), no gene assigned.
- Butanesulfonate [extracellular space] ⇌ Butanesulfonate [periplasm]. Butanesulfonate transport via diffusion (extracellular to periplasm), no gene assigned.
- Calcium [extracellular space] ⇌ Calcium [periplasm]. Calcium (Ca+2) transport via diffusion (extracellular to periplasm) (EC 3.6.3.8), no gene assigned.
- Choline [extracellular space] ⇌ Choline [periplasm]. Choline transport via diffusion (extracellular to periplasm), no gene assigned.
- N,N'-diacetylchitobiose [extracellular space] ⇌ N,N'-diacetylchitobiose [periplasm]. Chitobiose transport via diffusion (extracellular to periplasm), no gene assigned.
- Chloride [extracellular space] ⇌ Chloride [periplasm]. Chloride (Cl-1) transport via diffusion (extracellular to periplasm), no gene assigned.
- CMP [extracellular space] ⇌ CMP [periplasm]. CMP transport via diffusion (extracellular to periplasm), no gene assigned.
- L-Carnitine [extracellular space] ⇌ L-Carnitine [periplasm]. L-carnitine transport via diffusion (extracellular to periplasm), no gene assigned.
- DAMP [extracellular space] ⇌ DAMP [periplasm]. DAMP transport via diffusion (extracellular to periplasm), no gene assigned.
- D Arabinose [extracellular space] ⇌ D Arabinose [periplasm]. D-arabinose transport via diffusion (extracellular to periplasm), encoded by WP_093572318.1.
- Decanoate (n-C10:0) [extracellular space] ⇌ Decanoate (n-C10:0) [periplasm]. Decanoate transport via diffusion (extracellular to periplasm), no gene assigned.
- DCMP [extracellular space] ⇌ DCMP [periplasm]. DCMP transport via diffusion (extracellular to periplasm), no gene assigned.
- DGMP [extracellular space] ⇌ DGMP [periplasm]. DGMP transport via diffusion (extracellular to periplasm), no gene assigned.
- Deoxyguanosine [extracellular space] ⇌ Deoxyguanosine [periplasm]. Deoxyguanosine transport via diffusion (extracellular to periplasm), no gene assigned.
- D-Serine [extracellular space] ⇌ D-Serine [periplasm]. D-serine transport via diffusion (extracellular to periplasm), no gene assigned.
- Ethanesulfonate [extracellular space] ⇌ Ethanesulfonate [periplasm]. Ethanesulfonate transport via diffusion (extracellular to periplasm), no gene assigned.
- L-Glutamine [extracellular space] ⇌ L-Glutamine [periplasm]. L-glutamine transport via diffusion (extracellular to periplasm), no gene assigned.
- Glycine betaine [extracellular space] ⇌ Glycine betaine [periplasm]. Glycine betaine transport via diffusion (extracellular to periplasm), no gene assigned.
- Glycine [extracellular space] ⇌ Glycine [periplasm]. Glycine transport via diffusion (extracellular to periplasm), no gene assigned.
- GMP [extracellular space] ⇌ GMP [periplasm]. GMP transport via diffusion (extracellular to periplasm), no gene assigned.
- Reduced glutathione [extracellular space] ⇌ Reduced glutathione [periplasm]. Glutathione transport via diffusion (extracellular to periplasm), no gene assigned.
- H2O [extracellular space] ⇌ H2O [periplasm]. H2O transport via diffusion (extracellular to periplasm), spontaneous (no gene).
- L-Idonate [extracellular space] ⇌ L-Idonate [periplasm]. L-idonate transport via diffusion (extracellular to periplasm), no gene assigned.
- L-Isoleucine [extracellular space] ⇌ L-Isoleucine [periplasm]. L-isoleucine transport via diffusion (extracellular to periplasm), no gene assigned.
- IMP [extracellular space] ⇌ IMP [periplasm]. IMP transport via diffusion (extracellular to periplasm), no gene assigned.
- Myo-Inositol [extracellular space] ⇌ Myo-Inositol [periplasm]. Inositol transport via diffusion (extracellular to periplasm), no gene assigned.
- Isethionic acid [extracellular space] ⇌ Isethionic acid [periplasm]. Isethionate transport via diffusion (extracellular to periplasm), no gene assigned.
- L-Leucine [extracellular space] ⇌ L-Leucine [periplasm]. L-leucine transport via diffusion (extracellular to periplasm), no gene assigned.
- L-Lysine [extracellular space] ⇌ L-Lysine [periplasm]. L-lysine transport via diffusion (extracellular to periplasm), no gene assigned.
- Magnesium [extracellular space] ⇌ Magnesium [periplasm]. Magnesium (Mg+2) transport via diffusion (extracellular to periplasm), no gene assigned.
- Methanesulfonate [extracellular space] ⇌ Methanesulfonate [periplasm]. Methanesulfonate transport via diffusion (extracellular to periplasm), no gene assigned.
- Ammonium [extracellular space] ⇌ Ammonium [periplasm]. Ammonia transport via diffusion (extracellular to periplasm), spontaneous (no gene).
- Nickel [extracellular space] ⇌ Nickel [periplasm]. Nickel transport via diffusion (extracellular to periplasm), no gene assigned.
- Octanoate (n-C8:0) [extracellular space] ⇌ Octanoate (n-C8:0) [periplasm]. Octanoate transport via diffusion (extracellular to periplasm), no gene assigned.
- L-Phenylalanine [extracellular space] ⇌ L-Phenylalanine [periplasm]. L-phenylalanine transport via diffusion (extracellular to periplasm), no gene assigned.
- Propionate (n-C3:0) [extracellular space] ⇌ Propionate (n-C3:0) [periplasm]. Propionate transport via diffusion, no gene assigned.
- Phosphonate [extracellular space] ⇌ Phosphonate [periplasm]. Phosphonate transport via diffusion (extracellular to periplasm), no gene assigned.
- L-Prolinylglycine [extracellular space] ⇌ L-Prolinylglycine [periplasm]. L-Prolinylglycine transport via diffusion (extracellular to periplasm), no gene assigned.
- Putrescine [extracellular space] ⇌ Putrescine [periplasm]. Putrescine transport via diffusion (extracellular to periplasm), no gene assigned.
- D-Ribose [extracellular space] ⇌ D-Ribose [periplasm]. Ribose transport via diffusion (extracellular to periplasm), no gene assigned.
- Salicin [extracellular space] ⇌ Salicin [periplasm]. Salicin transport transport via diffusion extracellular to periplasm, encoded by WP_093572318.1.
- Shikimate [extracellular space] ⇌ Shikimate [periplasm]. Shikimate transport via diffusion (extracellular to periplasm), no gene assigned.
- Sulfoacetate [extracellular space] ⇌ Sulfoacetate [periplasm]. Sulfoaceate transport via diffusion (extracellular to periplasm), no gene assigned.
- D-tartrate [extracellular space] ⇌ D-tartrate [periplasm]. D-tartrate transport via diffusion (extracellular to periplasm), no gene assigned.
- Taurine [extracellular space] ⇌ Taurine [periplasm]. Taurine transport via diffusion (extracellular to periplasm), no gene assigned.
- L-Tryptophan [extracellular space] ⇌ L-Tryptophan [periplasm]. L-tryptophan transport via diffusion (extracellular to periplasm), no gene assigned.
- UMP [extracellular space] ⇌ UMP [periplasm]. UMP transport via diffusion (extracellular to periplasm), no gene assigned.
- L-Valine [extracellular space] ⇌ L-Valine [periplasm]. L-valine transport via diffusion (extracellular to periplasm), no gene assigned.
- Xanthosine 5'-phosphate [extracellular space] ⇌ Xanthosine 5'-phosphate [periplasm]. XMP transport via diffusion (extracellular to periplasm), no gene assigned.
- Xanthosine [extracellular space] ⇌ Xanthosine [periplasm]. Xanthosine transport via diffusion (extracellular to periplasm), no gene assigned.